Menaquinone biosynthesis in Geodermatophilus africanus

Class: Quinol/quinone metabolism. Proteins placed by automatic annotation (unreviewed entries).

Sub-pathway: menaquinol from 1,4-dihydroxy-2-naphthoate
Step 1 of 2: 1,4-dihydroxy-2-naphthoate polyprenyltransferase (EC 2.5.1.74). Genes: menA (SAMN05660209_02714, A0A1H3JAP2)
  an all-trans-polyprenyl diphosphate + 1,4-dihydroxy-2-naphthoate + H(+) = a 2-demethylmenaquinol + CO2 + diphosphate [RHEA:26478]
Step 2 of 2: demethylmenaquinone methyltransferase (EC 2.1.1.163). Genes: menG (SAMN05660209_02709, A0A1H3JAD8)
  a 2-demethylmenaquinol + S-adenosyl-L-methionine = a menaquinol + S-adenosyl-L-homocysteine + H(+) [RHEA:42640]

Not placed at a step:
Member: o-succinylbenzoate synthase (EC 4.2.1.113). Genes: menC (SAMN05660209_02712, A0A1H3JAM9)
  (1R,6R)-6-hydroxy-2-succinyl-cyclohexa-2,4-diene-1-carboxylate = 2-succinylbenzoate + H2O [RHEA:10196]
Member: 2-succinyl-5-enolpyruvyl-6-hydroxy-3-cyclohexene-1-carboxylic-acid synthase (EC 2.2.1.9). Genes: menD (SAMN05660209_02711, A0A1H3JAG6)
  isochorismate + 2-oxoglutarate + H(+) = 5-enolpyruvoyl-6-hydroxy-2-succinyl-cyclohex-3-ene-1-carboxylate + CO2 [RHEA:25593]
Member: 1,4-dihydroxy-2-naphthoyl-CoA synthase (EC 4.1.3.36). Genes: menB (SAMN05660209_04872, A0A1H3QRI9)
  2-succinylbenzoyl-CoA + H(+) = 1,4-dihydroxy-2-naphthoyl-CoA + H2O [RHEA:26562]
